Clusters of the STRING functional association network
Organism: Prunus persica

Palmitoyl protein thioesterase, and Free fatty acids regulate insulin secretion: PRUPE_2G128000, PRUPE_5G118400, PRUPE_5G063800, PRUPE_1G168200, PRUPE_1G499000
Very long-chain fatty acid-CoA ligase activity, and Free fatty acids regulate insulin secretion: PRUPE_8G108400, PRUPE_5G148400, PRUPE_3G195600, PRUPE_1G167500, PRUPE_3G007200
Chalcone synthase activity, and FAE1/Type III polyketide synthase-like protein: PRUPE_I005800, PRUPE_I005700, PRUPE_4G253100, PRUPE_2G225900, PRUPE_2G103700
S-glycoside metabolic process, and Chalcone and stilbene synthases, C-terminal domain: PRUPE_4G014000, PRUPE_1G001400, PRUPE_1G428900, PRUPE_1G428800, PRUPE_1G428400
Wax biosynthesis, and Seipin family: PRUPE_6G361500, PRUPE_4G068800, PRUPE_6G126700, PRUPE_6G126600, PRUPE_6G126900, PRUPE_6G126800, PRUPE_3G227800, PRUPE_2G298600, PRUPE_1G039200, PRUPE_1G559300
Wax biosynthesis, and Laccase: PRUPE_6G126600, PRUPE_6G126800, PRUPE_3G227800, PRUPE_1G039200, PRUPE_1G559300
Mixed, incl. Aromatic amino acid family catabolic process, and Monooxygenase/2-heptyl-3-hydroxy-4(1H)-quinolone synthase: PRUPE_I004000, PRUPE_I003800, PRUPE_8G048000, PRUPE_8G133000, PRUPE_8G132800, PRUPE_8G167500, PRUPE_8G167400, PRUPE_8G167700, PRUPE_6G271400, PRUPE_4G011100, PRUPE_4G086600, PRUPE_4G086700, PRUPE_3G016000, PRUPE_3G133000, PRUPE_3G177700, PRUPE_2G145300, PRUPE_1G124800, PRUPE_8G133300, PRUPE_7G189800, PRUPE_8G133400, PRUPE_6G246700, PRUPE_6G271300, PRUPE_4G086900, PRUPE_4G172100, PRUPE_4G075000, PRUPE_2G268000, PRUPE_6G162100, PRUPE_3G178100, PRUPE_1G125100, PRUPE_1G471700, PRUPE_1G118500
Aromatic amino acid family catabolic process, and Monooxygenase/2-heptyl-3-hydroxy-4(1H)-quinolone synthase: PRUPE_I004000, PRUPE_I003800, PRUPE_8G133000, PRUPE_8G132800, PRUPE_8G167500, PRUPE_8G167400, PRUPE_8G167700, PRUPE_4G011100, PRUPE_3G133000, PRUPE_3G177700, PRUPE_2G145300, PRUPE_1G124800, PRUPE_8G133300, PRUPE_8G133400, PRUPE_6G246700, PRUPE_4G172100, PRUPE_4G075000, PRUPE_2G268000, PRUPE_6G162100, PRUPE_3G178100, PRUPE_1G125100, PRUPE_1G471700, PRUPE_1G118500
Tyrosine catabolic process, and Pterin 4 alpha carbinolamine dehydratase: PRUPE_4G011100, PRUPE_3G133000, PRUPE_3G177700, PRUPE_2G145300, PRUPE_1G124800, PRUPE_4G172100, PRUPE_4G075000, PRUPE_2G268000, PRUPE_3G178100, PRUPE_1G125100
L-phenylalanine catabolic process: PRUPE_4G011100, PRUPE_3G177700, PRUPE_2G145300, PRUPE_4G172100, PRUPE_1G125100
Mixed, incl. Ribosomal protein L1, bacterial-type, and 50S ribosomal protein uL4: PRUPE_3G115600, PRUPE_3G126000, PRUPE_2G035900, PRUPE_8G100400, PRUPE_7G027600
Monooxygenase/2-heptyl-3-hydroxy-4(1H)-quinolone synthase, and Arylformamidase activity: PRUPE_8G167400, PRUPE_8G167700, PRUPE_8G133300, PRUPE_8G133400, PRUPE_6G162100, PRUPE_1G471700
Saccharopine dehydrogenase activity, and Pyridoxal-dependent decarboxylase, C-terminal sheet domain: PRUPE_8G048000, PRUPE_6G271400, PRUPE_4G086600, PRUPE_3G016000, PRUPE_7G189800, PRUPE_6G271300
Mixed, incl. Chloride ion homeostasis, and AMP-binding enzyme C-terminal domain: PRUPE_6G182200, PRUPE_7G247600, PRUPE_5G213100, PRUPE_3G236200, TIL
Cholesterol biosynthesis, and Steroid biosynthesis: PRUPE_8G104900, PRUPE_8G156700, PRUPE_8G182300, PRUPE_7G043400, PRUPE_6G068700, PRUPE_6G216100, PRUPE_5G005700, PRUPE_5G026300, PRUPE_5G080500, PRUPE_4G079400, PRUPE_3G022300, PRUPE_3G025800, PRUPE_3G026400, PRUPE_3G295700, PRUPE_2G078500, PRUPE_1G002600, PRUPE_1G063500, PRUPE_1G214000, PRUPE_1G345300, PRUPE_1G359200, PRUPE_1G401700, PRUPE_8G156800, PRUPE_8G087000, PRUPE_8G156600, PRUPE_8G152200, PRUPE_7G187500, PRUPE_7G068000, PRUPE_7G118200, PRUPE_7G187000, PRUPE_5G152900, PRUPE_6G327600, PRUPE_3G026700, PRUPE_3G026800, PRUPE_2G159800, PRUPE_2G019200, PRUPE_3G026200, PRUPE_2G145100, PRUPE_3G144900, PRUPE_3G026100, PRUPE_3G025900, PRUPE_1G211800, PRUPE_1G063400, PRUPE_1G198200, PRUPE_1G418100
Cholesterol biosynthesis, and 3-beta-hydroxy-delta5-steroid dehydrogenase activity: PRUPE_8G104900, PRUPE_8G156700, PRUPE_8G182300, PRUPE_7G043400, PRUPE_6G068700, PRUPE_6G216100, PRUPE_5G005700, PRUPE_5G026300, PRUPE_5G080500, PRUPE_3G022300, PRUPE_3G026400, PRUPE_2G078500, PRUPE_1G002600, PRUPE_1G063500, PRUPE_1G214000, PRUPE_1G345300, PRUPE_1G401700, PRUPE_8G156800, PRUPE_8G087000, PRUPE_8G156600, PRUPE_8G152200, PRUPE_7G187500, PRUPE_7G068000, PRUPE_7G118200, PRUPE_7G187000, PRUPE_6G327600, PRUPE_3G026700, PRUPE_3G026800, PRUPE_2G159800, PRUPE_2G019200, PRUPE_2G145100, PRUPE_3G144900, PRUPE_3G026100, PRUPE_1G211800, PRUPE_1G063400, PRUPE_1G198200, PRUPE_1G418100
Steroid biosynthesis, and 3-beta-hydroxy-delta5-steroid dehydrogenase activity: PRUPE_8G104900, PRUPE_8G156700, PRUPE_7G043400, PRUPE_6G068700, PRUPE_6G216100, PRUPE_5G005700, PRUPE_5G080500, PRUPE_3G022300, PRUPE_1G063500, PRUPE_1G214000, PRUPE_1G345300, PRUPE_1G401700, PRUPE_8G156800, PRUPE_8G087000, PRUPE_8G156600, PRUPE_8G152200, PRUPE_7G118200, PRUPE_3G026700, PRUPE_3G026800, PRUPE_2G159800, PRUPE_2G019200, PRUPE_2G145100, PRUPE_3G144900, PRUPE_3G026100, PRUPE_1G211800, PRUPE_1G063400, PRUPE_1G198200, PRUPE_1G418100
Steroid biosynthesis: PRUPE_8G104900, PRUPE_8G156700, PRUPE_6G068700, PRUPE_5G005700, PRUPE_5G080500, PRUPE_3G022300, PRUPE_1G063500, PRUPE_1G214000, PRUPE_1G345300, PRUPE_1G401700, PRUPE_8G156800, PRUPE_8G156600, PRUPE_8G152200, PRUPE_7G118200, PRUPE_2G019200, PRUPE_2G145100, PRUPE_3G144900, PRUPE_3G026100, PRUPE_1G211800, PRUPE_1G063400, PRUPE_1G198200
Steroid biosynthesis: PRUPE_8G104900, PRUPE_6G068700, PRUPE_5G005700, PRUPE_5G080500, PRUPE_3G022300, PRUPE_1G214000, PRUPE_1G345300, PRUPE_1G401700, PRUPE_8G152200, PRUPE_7G118200, PRUPE_2G019200, PRUPE_2G145100, PRUPE_3G144900, PRUPE_1G211800, PRUPE_1G198200
Mixed, incl. delta14-sterol reductase activity, and 3-beta-hydroxy-delta5-steroid dehydrogenase activity: PRUPE_8G104900, PRUPE_6G068700, PRUPE_5G005700, PRUPE_1G214000, PRUPE_8G152200, PRUPE_7G118200
Cholesterol biosynthesis via desmosterol, and Sterol methyltransferase C-terminal: PRUPE_3G022300, PRUPE_1G345300, PRUPE_2G019200, PRUPE_3G144900, PRUPE_1G211800
Squalene epoxidase, and Squalene-hopene cyclase N-terminal domain: PRUPE_8G156700, PRUPE_1G063500, PRUPE_8G156800, PRUPE_8G156600, PRUPE_3G026100, PRUPE_1G063400
Sesquiterpenoid and triterpenoid biosynthesis: PRUPE_7G043400, PRUPE_6G216100, PRUPE_8G087000, PRUPE_3G026700, PRUPE_3G026800, PRUPE_1G418100
Hydroxymethylglutaryl-coenzyme A reductase, and Isopentenyl diphosphate biosynthetic process, mevalonate pathway: PRUPE_8G182300, PRUPE_5G026300, PRUPE_2G078500, PRUPE_7G187500, PRUPE_7G187000, PRUPE_6G327600
Terpenoid backbone biosynthesis, and Trans-isoprenyl diphosphate synthases, bacterial-type: PRUPE_6G101000, PRUPE_6G120800, PRUPE_6G204700, PRUPE_5G174000, PRUPE_3G178500, PRUPE_1G144100, PRUPE_1G174100, PRUPE_1G280800, PRUPE_1G586600, PRUPE_8G105800, PRUPE_6G028100, PRUPE_8G170800, PRUPE_6G006800, GGPS, PRUPE_4G153300, PRUPE_4G269400, PRUPE_6G361700, PRUPE_5G106300, PRUPE_4G215000, PRUPE_3G013200, FPPS, PRUPE_2G078900, PRUPE_4G170400, PRUPE_4G085300, PRUPE_3G162100, PRUPE_1G581000, PRUPE_1G472400, PRUPE_1G303000
Mixed, incl. Polyprenyl synthetase, and Trans-isoprenyl diphosphate synthases, bacterial-type: PRUPE_6G120800, PRUPE_3G178500, PRUPE_1G174100, PRUPE_1G280800, PRUPE_8G105800, PRUPE_6G028100, PRUPE_8G170800, PRUPE_6G006800, GGPS, PRUPE_4G153300, PRUPE_6G361700, PRUPE_4G215000, PRUPE_3G013200, FPPS, PRUPE_2G078900, PRUPE_4G170400, PRUPE_4G085300, PRUPE_3G162100, PRUPE_1G581000
Polyprenyl synthetase, and Dimethylallyl diphosphate metabolic process: PRUPE_8G105800, PRUPE_6G028100, PRUPE_8G170800, GGPS, PRUPE_6G361700, PRUPE_4G215000, FPPS, PRUPE_2G078900, PRUPE_4G085300, PRUPE_3G162100
Farnesyl pyrophosphate synthase-like, and Diphosphomevalonate decarboxylase activity: PRUPE_6G028100, PRUPE_6G361700, FPPS, PRUPE_2G078900, PRUPE_4G085300
Trans-isoprenyl diphosphate synthases, bacterial-type, and Plastoquinone biosynthetic process: PRUPE_3G178500, PRUPE_1G174100, PRUPE_6G006800, PRUPE_4G153300, PRUPE_3G013200
Isopentenyl diphosphate biosynthetic process, methylerythritol 4-phosphate pathway, and Deoxyxylulose-5-phosphate synthase: PRUPE_6G101000, PRUPE_6G204700, PRUPE_5G174000, PRUPE_1G144100, PRUPE_1G586600, PRUPE_4G269400, PRUPE_5G106300, PRUPE_1G472400
30S ribosomal protein S17, and Translation initiation factor IF-1: PRUPE_4G182400, PRUPE_8G191100, PRUPE_6G124600, PRUPE_3G067300, PRUPE_4G239600
Ubiquinone biosynthesis, and Vitamin E metabolic process: PRUPE_7G086500, COQ6, PRUPE_4G276200, COQ3, PRUPE_2G075400, PRUPE_8G233800, PRUPE_8G064500, PRUPE_7G118300, COQ5, PRUPE_6G153000, PRUPE_2G096700, PRUPE_3G001200, PRUPE_1G390700, PRUPE_1G082500, PRUPE_1G346400, PRUPE_1G450300, PRUPE_1G023700, PRUPE_1G232900, PRUPE_1G346500, PRUPE_1G288800
Ubiquinone biosynthesis: COQ6, PRUPE_4G276200, COQ3, PRUPE_2G075400, COQ5, PRUPE_3G001200, PRUPE_1G346400, PRUPE_1G232900, PRUPE_1G346500, PRUPE_1G288800
Ubiquinone biosynthesis: COQ6, COQ3, PRUPE_2G075400, COQ5, PRUPE_3G001200
Vitamin E metabolic process: PRUPE_7G086500, PRUPE_8G233800, PRUPE_7G118300, PRUPE_1G390700, PRUPE_1G450300, PRUPE_1G023700
Sesquiterpenoid and triterpenoid biosynthesis, and Decaprenyl diphosphate synthase-like superfamily: PRUPE_8G100800, PRUPE_7G112900, PRUPE_4G125300, PRUPE_4G194200, PRUPE_4G199200, PRUPE_4G198200, PRUPE_4G199000, PRUPE_4G199500, PRUPE_4G200100, PRUPE_4G191000, PRUPE_4G194000, PRUPE_3G241400, PRUPE_1G191500, PRUPE_1G348900, PRUPE_8G224900, PRUPE_8G100600, PRUPE_7G181400, PRUPE_6G347800, PRUPE_6G058100, PRUPE_4G126600, PRUPE_4G030400, PRUPE_3G284100, PRUPE_3G156900, PRUPE_2G175500, PRUPE_2G233300, PRUPE_4G029900, PRUPE_1G067500, PRUPE_1G302000
Decaprenyl diphosphate synthase-like superfamily, and Sesquiterpenoid and triterpenoid biosynthesis: PRUPE_8G100800, PRUPE_4G125300, PRUPE_4G194200, PRUPE_4G199200, PRUPE_4G199000, PRUPE_4G199500, PRUPE_4G191000, PRUPE_4G194000, PRUPE_8G224900, PRUPE_8G100600, PRUPE_7G181400, PRUPE_6G058100, PRUPE_4G126600, PRUPE_4G030400, PRUPE_4G029900, PRUPE_1G067500
Decaprenyl diphosphate synthase-like superfamily, and Sesquiterpene synthase activity: PRUPE_8G100800, PRUPE_4G125300, PRUPE_4G199200, PRUPE_8G224900, PRUPE_8G100600, PRUPE_7G181400, PRUPE_6G058100, PRUPE_4G126600, PRUPE_4G030400, PRUPE_4G029900, PRUPE_1G067500
Decaprenyl diphosphate synthase-like superfamily: PRUPE_8G100800, PRUPE_8G224900, PRUPE_8G100600, PRUPE_6G058100, PRUPE_1G067500
RAS processing, and Prenylcysteine methylesterase activity: PRUPE_7G112900, PRUPE_3G241400, PRUPE_1G191500, PRUPE_1G348900, PRUPE_6G347800, PRUPE_3G284100, PRUPE_3G156900, PRUPE_2G175500, PRUPE_2G233300, PRUPE_1G302000
